Gluconeogenesis in Halopenitus malekzadehii

Class: Carbohydrate biosynthesis. Proteins placed by automatic annotation (unreviewed entries).

Member: pyruvate, water dikinase (EC 2.7.9.2). Genes: SAMN05192561_101426 (A0A1H6HXD4), SAMN05192561_13014 (A0A1H6K4N2)
  pyruvate + ATP + H2O = phosphoenolpyruvate + AMP + phosphate + 2 H(+) [RHEA:11364]
Member: glucose-6-phosphate isomerase (EC 5.3.1.9). Genes: pgi (SAMN05192561_104167, A0A1H6IUI7)
  alpha-D-glucose 6-phosphate = beta-D-fructose 6-phosphate [RHEA:11816]
Member: triose-phosphate isomerase (EC 5.3.1.1). Genes: tpiA (SAMN05192561_101752, A0A1H6I4N7)
  D-glyceraldehyde 3-phosphate = dihydroxyacetone phosphate [RHEA:18585]
Member: phosphoenolpyruvate carboxykinase (ATP) (EC 4.1.1.49). Genes: SAMN05192561_10884 (A0A1H6JES4)
  oxaloacetate + ATP = phosphoenolpyruvate + ADP + CO2 [RHEA:18617]
